Secondary metabolism

Organism: Brassica oleracea
Source: Plant Reactome R-BOL-2744344; GO: secondary metabolite biosynthetic process (GO:0044550)

Inferred computationally, by protein orthology, from the curated rice pathway; names of forms and residue numbers follow that pathway's proteins.

Part of: Metabolism and regulation
Child pathways:
- 13-LOX and 13-HPL pathway
- Anthocyanin biosynthesis (delphinidin 3-O-glucoside)
- Anthocyanin biosynthesis (pelargonidin 3-O-glucoside, cyanidin 3-O-glucoside)
- Carotenoid biosynthesis
- Coumarin biosynthesis (via 2-coumarate)
- Divinyl ether biosynthesis II (13-LOX)
- Ent-kaurene biosynthesis
- Flavonoid biosynthesis
- Galactosylcyclitol biosynthesis
- Geranylgeranyldiphosphate biosynthesis II (plastidic)
- Hydroxycinnamic acid serotonin amides biosynthesis
- Kievitone biosynthesis
- Lactucaxanthin biosynthesis
- Leucodelphinidin biosynthesis
- Leucopelargonidin and leucocyanidin biosynthesis
- Linear furanocoumarin biosynthesis
- Lycopene catabolism
- Maackiain biosynthesis
- Medicarpin biosynthesis
- Mevalonate pathway
- Momilactone biosynthesis
- Monoterpene biosynthesis
- Myo-inositol biosynthesis
- Oleoresin monoterpene volatiles biosynthesis
- Oleoresin sesquiterpene volatiles biosynthesis
- Oryzalexin A-F biosynthesis
- Oryzalexin S biosynthesis
- Oryzalide A biosynthesis
- Phaseic acid biosynthesis
- Phenylpropanoid biosynthesis, initial reactions
- Phenylpropanoid biosynthesis
- Phytic acid biosynthesis
- Phytocassane biosynthesis
- Phytyl-PP biosynthesis
- Polyisoprenoid biosynthesis
- Salicylate biosynthesis
- Secologanin and strictosidine biosynthesis
- Sterol biosynthesis
- Suberin biosynthesis
- Tricin biosynthesis
- UDP-N-acetylgalactosamine biosynthesis
- Wighteone and luteone biosynthesis

Participating genes (sub-pathways included) (165): Bo00703s080, Bo00975s030, Bo01163s010, Bo01907s010, Bo02248s010, Bo03839s010, Bo1g007100, Bo1g007500, Bo1g007510, Bo2g086640, Bo2g149790, Bo2g149800, Bo4g096940, Bo4g145690, Bo4g148160, Bo4g151310, Bo5g029120, Bo5g078790, Bo7g003620, Bo7g116970, Bo8g099490, Bo8g102400, Bo9g174880, LOC106292604, LOC106293190, LOC106293897, LOC106294585, LOC106294968, LOC106294969, LOC106294971, LOC106295141, LOC106295216, LOC106295375, LOC106295419, LOC106295743, LOC106296144, LOC106296380, LOC106296384, LOC106296571, LOC106296685, LOC106297063, LOC106298164, LOC106298272, LOC106298354, LOC106299021, LOC106299039, LOC106300136, LOC106300254, LOC106300296, LOC106300440, LOC106300607, LOC106300639, LOC106301026, LOC106301071, LOC106301097, LOC106301330, LOC106301431, LOC106301496, LOC106301636, LOC106302431, LOC106303557, LOC106304267, LOC106304342, LOC106305012, LOC106305063, LOC106306069, LOC106306290, LOC106306623, LOC106306807, LOC106306863, LOC106307006, LOC106307058, LOC106307555, LOC106309252, LOC106309285, LOC106309559, LOC106309697, LOC106309736, LOC106310661, LOC106311363, LOC106311455, LOC106311920, LOC106311934, LOC106312633, LOC106312730, LOC106312745, LOC106313146, LOC106313237, LOC106313290, LOC106313526, LOC106313827, LOC106313996, LOC106315739, LOC106315996, LOC106317141, LOC106317156, LOC106317871, LOC106317985, LOC106318885, LOC106318919, LOC106319075, LOC106319314, LOC106319391, LOC106319404, LOC106321253, LOC106322548, LOC106322586, LOC106322595, LOC106322658, LOC106322740, LOC106322984, LOC106323857, LOC106324602, LOC106324731, LOC106325108, LOC106325990, LOC106326489, LOC106326785, LOC106327154, LOC106327384, LOC106327567, LOC106327768, LOC106327868, LOC106328352, LOC106328821, LOC106328862, LOC106329077, LOC106329111, LOC106329150, LOC106329263, LOC106329505, LOC106330848, LOC106331834, LOC106331870, LOC106332503, LOC106332542, LOC106333072, LOC106333305, LOC106335129, LOC106335384, LOC106335822, LOC106336023, LOC106336209, LOC106337156, LOC106337353, LOC106338264, LOC106339961, LOC106339986, LOC106340336, LOC106340718, LOC106342153, LOC106342161, LOC106342166, LOC106342398, LOC106342512, LOC106342520, LOC106342634, LOC106342917, LOC106343072, LOC106343305, LOC106343712, LOC106344046, LOC106344136, LOC106344521, LOC106344732